Klc4
Organism: Rattus norvegicus (translated from human by orthology)
Evidence: text mining, prediction, high-throughput screens or automatic expansion of pathway diagrams; not curated as such by hand
Identifier: Q5PQM2
Protein name: Kinesin light chain 4

Text-mined or predicted regulation:
Transcription factors without a cited paper, each regulates transcription of Klc4: A0A8I5ZMQ8, E2f4, Egr1, Esr1, Ets1, Tfap2c [PAZAR, DoRothEA confidence D]; Fos [HOCOMOCO, PAZAR, DoRothEA confidence C]; Hnf4a [ENCODE-proximal, PAZAR, DoRothEA confidence D]